A KEGG organism pathway
Organism: Chitinibacter mangrovi (Prokaryotes > Bacteria > Betaproteobacteria > Chitinibacter)
Projected from a reference pathway through KEGG orthologs, so not all of it need apply to this organism.
Only part of this genome's gene assignments is listed here.

Genes:
  ribA (ABHF33_11540): GTP cyclohydrolase II [K01497; EC 3.5.4.25]
  aroG (ABHF33_07975): 3-deoxy-7-phosphoheptulonate synthase [K01626; EC 2.5.1.54]
  trpE (ABHF33_15650): anthranilate synthase component I [K01657; EC 4.1.3.27]
  ABHF33_16290: AMP-binding protein [K01897; EC 6.2.1.3]
  secA (ABHF33_09370): preprotein translocase subunit SecA [K03070; EC 7.4.2.8]
  secB (ABHF33_01570): preprotein translocase subunit SecB [K03071]
  secE (ABHF33_05760): preprotein translocase subunit SecE [K03073]
  secG (ABHF33_04095): preprotein translocase subunit SecG [K03075]
  secY (ABHF33_05595): preprotein translocase subunit SecY [K03076]
  ffh (ABHF33_05510): signal recognition particle subunit SRP54 [K03106; EC 3.6.5.4]
  ftsY (ABHF33_09805): fused signal recognition particle receptor [K03110]
  yajC (ABHF33_01765): preprotein translocase subunit YajC [K03210]
  yidC (ABHF33_10165): YidC/Oxa1 family membrane protein insertase [K03217]
  hfq (ABHF33_15835): host factor-I protein [K03666]
  ABHF33_08085: response regulator [K07666]
  kdpE (ABHF33_11010): two-component system, OmpR family, KDP operon response regulator KdpE [K07667]
  ribD (ABHF33_16515): diaminohydroxyphosphoribosylaminopyrimidine deaminase / 5-amino-6-(5-phosphoribosylamino)uracil reductase [K11752; EC 3.5.4.26, 1.1.1.193]

This pathway is Quorum sensing - Chitinibacter mangrovi.
KEGG pathway cmav02024
Class: Cellular Processes > Cellular community - prokaryotes
